Organism: Methanosphaerula palustris E1-9c, genome GCF_000021965.1 (Euryarchaeota); 1 of 18 orthologous groups of one pathway present.

- VirB11, Type IV secretion system ATPase VirB11/Archaellum biosynthesis ATPase ArlI/FlaI (COG0630): MPAL_RS09280 (WP_012618486.1, 618 aa), MPAL_RS13420 (WP_012619270.1, 549 aa)
Not found in this genome: VirB1 (COG6031), VirB2 (COG3838), VirB3 (COG3702), VirB4 (COG3451), VirB5 (COG6032), VirB6 (COG3704), VirB7 (COG6033), VirB8 (COG3736), VirB9 (COG3504), VirB10 (COG2948), VirD2 (COG3843), VirD4 (COG3505), VirJ (COG3946), TraF (COG4959), TrbD (COG5268), TrbF (COG3701), TrbL (COG3846)

Pathway or system: Type IV secretion system.
